Organism: Brassica napus
Source: MapMan bin assignment (PLAZA 5.0)

Genes assigned to this bin (4):
C03p70830 A01p26150 A06p20850 C01p33230

MapMan bin: Multi-process regulation > circadian clock system > evening element regulation > Evening Complex (EC) > component LUX
Identifier: 27.1.6.3.1
Parent bin: Multi-process regulation > circadian clock system > evening element regulation > Evening Complex (EC)
